Organism: Brassica rapa
Source: MapMan bin assignment (PLAZA 5.0)

Adenylate kinase (10):
BraA03t11300Z, BraA03t11993Z, BraA03t12402Z, BraA04t18323Z, BraA05t19678Z, BraA06t25956Z, BraA06t26867Z, BraA08t32959Z, BraA09t36062Z, BraA09t36473Z

Guanylate kinase (5):
BraA03t13339Z, BraA04t16029Z, BraA05t22898Z, BraA07t30010Z, BraA09t40493Z

MapMan bin: Nucleotide metabolism > purines > phosphotransfers
Identifier: 6.1.4
Parent bin: Nucleotide metabolism > purines
Child terms with annotated genes: Nucleotide metabolism > purines > phosphotransfers > adenylate kinase (10); Nucleotide metabolism > purines > phosphotransfers > guanylate kinase (5)
